# Traes_5AL_0D4BDDDCD targets

Organism: Triticum aestivum
Source: PlantRegMap

Genes with the motif in their promoter (1150):
Traes_6AL_6239EF6E0, Traes_4DL_4A295793A, Traes_3DS_2F2FB99B9, Traes_3DL_6B76B109A, Traes_7BS_FCB72A3FA, Traes_5DL_AF588196A, Traes_1AS_D7D6A7944, Traes_4AS_3EBE9CF13, Traes_1DL_79A3C988D, Traes_3AL_7F21056A0, Traes_5AS_4C6545678, Traes_1BS_F1A1E31AC, Traes_7DL_9A250ACB9, Traes_4AL_9D2A14522, Traes_7BL_347BCE9B2, Traes_2BL_408E05890, Traes_1DS_F2D6A9A11, Traes_2AL_EE1350B36, Traes_1DS_5852D4AB6, Traes_3DS_074E65730, Traes_4BS_37569EA13, Traes_3DL_D9F92232E, Traes_5BL_AA69820C5, Traes_2BL_E97474D26, Traes_7DL_2EDF5CB11,
Traes_2DS_4A3C77BC3, Traes_2BL_A89BDB407, TRAES3BF071300100CFD_g, Traes_5DL_6C7AF6268, Traes_4BS_BE3874083, Traes_1BL_155A55F7F, EPlTAEG00000003206, Traes_1AL_C76740616, Traes_4BS_D5C6F016C, Traes_6DS_DF1C09253, Traes_7AS_4DCBB9912, EPlTAEG00000006768, Traes_5DS_8FAA08B51, TRAES3BF091200050CFD_g, Traes_7BL_E72A39DBE, Traes_2BL_BD8DBA189, Traes_2BL_BC489457D, TRAES3BF076600020CFD_g, Traes_4BL_EE67C6282, EPlTAEG00000006804, Traes_5AL_5A18DFD791, Traes_4BL_5D316DD23, Traes_2AL_DB59393CD, Traes_2BL_4A529675B, EPlTAEG00000008186,
Traes_2AL_FE0A4F092, EPlTAEG00000005490, Traes_1AL_F0648088C, Traes_2DS_26CD1BED7, Traes_4DS_29B7D0F80, Traes_4BL_45B4B5AE2, TRAES3BF009800030CFD_g, Traes_2AL_78BBDB906, Traes_6DL_A07757F7A, Traes_7DL_15020AF95, Traes_5DL_9820335DC, Traes_7BL_A19097888, Traes_4DL_A0F77BF5A, Traes_5AS_BEA1C7DA6, Traes_4DS_A0B032FFF, TRAES3BF069600210CFD_g, Traes_6DS_350AB7B02, Traes_5AL_0E7B150F0, TRAES3BF173100010CFD_g, Traes_5DL_3EA7A7EA2, Traes_5AL_C1676060F, Traes_4AS_8E594F267, Traes_4BS_30F2237B7, TRAES3BF279500010CFD_g, Traes_2BL_4618D6246,
Traes_3DL_5337BF8B7, Traes_5DL_DD8A0F6BE, Traes_4DL_BC3008B1E, Traes_7AL_A4A389D0A, Traes_5DL_F9F79D56D, Traes_2BL_B041D90BB, Traes_4AL_BF13412D4, Traes_1AL_348812054, Traes_7DL_C4F9BED90, Traes_2DS_4CB24FC75, Traes_6AS_5AE491FA9, EPlTAEG00000001200, Traes_2BL_57FEA14B8, TRAES3BF177200020CFD_TG, Traes_3AL_AA2B2E395, Traes_2AS_6C2F49AE0, Traes_4AL_B0D9DE695, Traes_5BL_C2D7E637F, Traes_6DS_92E3C3B7E, Traes_5DL_B89CD8432, Traes_2BS_9420D88C2, Traes_1DS_6BA87D1DA, Traes_6DL_7E9F8A3B5, Traes_3DL_C22C625F6, Traes_4BS_C0AABAF7B,
Traes_5BL_3E06A51F0, Traes_4AS_37DF23EFD, Traes_2DL_0E4933A40, Traes_2BL_1B2A85367, Traes_2DL_429D20505, Traes_7AL_6BDC0C3EA, Traes_2BL_07EC87598, Traes_1BS_16B335F1C, TRAES3BF056900060CFD_g, Traes_4BS_D5B5C14F6, Traes_2DL_8732A1C56, Traes_2DL_4483CF89D, Traes_4BS_3DEDDA9B8, Traes_5DL_97788E63E, TRAES3BF057800080CFD_g, Traes_6BS_FA035102E, TRAES3BF025900040CFD_g, Traes_5BL_9647964AF, Traes_4AL_AA8D57C84, Traes_2AL_A0A36D568, Traes_2DL_2554967F5, Traes_5DL_75AEE92BB, Traes_2BL_29F5B2711, TRAES3BF272500010CFD_g, Traes_4BS_180379032,
Traes_2BL_92B5311B5, Traes_6AL_CD50194CC, Traes_4BL_21D048992, Traes_7DS_D4FF0E5A4, Traes_7BS_C8BA34B50, Traes_1DL_AF3E75B32, Traes_5DS_6CBA32EA1, Traes_5DS_6B29870B3, Traes_5BL_E5D83D6BB, Traes_4DS_3238E9610, Traes_4BL_D10DEA6E9, Traes_2AL_8A6E84B96, Traes_4BS_773A9E7B9, Traes_4DL_031E4150C, Traes_5BL_82626DD6E, TRAES3BF027700030CFD_g, Traes_2BS_AECFFDFDD, Traes_4BS_9928BD91A, Traes_1AS_FE4CF4197, Traes_2DS_31D0B7129, Traes_5BL_BB8D76E7B, Traes_5AL_2A4EDD9BC, Traes_4AL_7C6CAB5FF, Traes_7DS_5A0EA811A, Traes_6BS_AAC9D287B,
Traes_2DS_3B16D8173, Traes_2BL_63C8E35E4, Traes_4BS_1F365B23B, Traes_1AL_D0130DE81, Traes_2BL_FD8F6184B, Traes_3DL_4C6CB54E0, TRAES3BF156400110CFD_g, TRAES3BF265000020CFD_g, Traes_6DS_4EF69F6E8, Traes_5DL_7A53FE80E, TRAES3BF110300030CFD_g, Traes_5BL_8F2E81CCA, Traes_3AS_91DA3F467, Traes_7DS_0DF366DCB, Traes_3DL_E263BA799, Traes_5BS_CEB3782C7, Traes_4AL_CF6A76C93, Traes_6BS_7800EA2AE, Traes_4AL_0A4CEFC07, Traes_5AL_321A1699E, Traes_3AL_5D4209A35, Traes_2BS_CAA1398DB, Traes_5BL_791CEA221, Traes_3AL_497E900A6, Traes_3DS_396B2F687,
EPlTAEG00000002236, TRAES3BF073300190CFD_g, Traes_7DS_1A819E48F, Traes_5BL_1A811E441, Traes_5BL_A2B3C697A, Traes_4BL_B8FFB0854, EPlTAEG00000006570, Traes_5BL_8512C24F7, TRAES3BF046600020CFD_TG, Traes_4DL_870580350, Traes_6DL_11374490D, Traes_7AL_A435769E4, Traes_5BS_B1FFD1932, Traes_5BL_57FD3AD51, Traes_7AS_1EE9DF7CB, TRAES3BF043700150CFD_g, EPlTAEG00000006604, Traes_2DL_5D6EACD13, Traes_5BL_C62FF9999, Traes_6BS_E2A9B8874, Traes_2DL_FB05BCBCD, Traes_7DL_428992600, Traes_5DL_885A58CBA, EPlTAEG00000000054, Traes_4BS_B03DE0CDA,
Traes_7DS_F2A50E14F, Traes_4AL_ACA5DBB90, TRAES3BF077200040CFD_g, Traes_4DS_DB9D7D06D, Traes_7AS_50F8F1BD5, Traes_4BL_71FF4A8E0, Traes_2AL_BFD8A8148, Traes_2BS_D5ADCB4A2, Traes_5AL_6051BAA93, EPlTAEG00000005314, Traes_2DL_9C57022E5, Traes_4BL_34AD21A20, Traes_1BS_F1421C279, Traes_5BL_3B2B6C933, Traes_4AS_BECFF4B86, Traes_1DL_61C1C0947, Traes_2DS_21DCFAB73, Traes_5BL_29EA774C1, Traes_1AL_1ECB80DAF, Traes_5DL_D3E6BE76F, Traes_2AL_59DCC909C, Traes_2BS_58AE8D2F9, Traes_7BL_F8D5E60B1, Traes_7AL_72A908F12, Traes_7AL_0079B785F,
Traes_4DL_5C0CDD31F, Traes_2DL_AABAEA551, Traes_3DS_46281CDD7, Traes_6DL_A7718C8D6, Traes_4AS_6D7CDA716, Traes_5AS_10F3D4D87, Traes_5BL_747BD9BF9, Traes_7AS_ECE4D94701, Traes_7DL_8650816CA, Traes_2AL_1628EE4B1, Traes_7DS_7D0072395, Traes_5DS_0173E631C, Traes_2AS_FE9AC4EDD, Traes_4BS_B97779153, Traes_2BL_F22336B90, Traes_5AS_5DC7DC90F, Traes_6DL_083C68788, Traes_2DS_6EF4E757A, Traes_2BL_4157B2613, Traes_2BL_95044D775, Traes_1BS_B69C128C2, Traes_4AS_65C7FDFE9, Traes_6DS_625020012, Traes_2DL_85AFEAF70, Traes_1BL_00C1F1BB4,
Traes_6AS_2450324671, Traes_6DS_718B6999D, Traes_2DS_F941031D6, TRAES3BF077700010CFD_g, Traes_7AS_24F57B6F0, Traes_4BS_E81DFDC5A, Traes_4DS_DA83A5E27, Traes_2BL_E2C38B73C, Traes_6DL_BAB9FB31A, Traes_5DL_97547185D, Traes_2BS_BAAC51CDF, Traes_6AS_699A805E8, Traes_1BS_8BE40563C, Traes_7DL_E1F941B73, TRAES3BF116200450CFD_g, Traes_2AL_895F81BEB, Traes_6DL_6867459F4, Traes_1AS_297BF7895, Traes_5AL_C07311787, Traes_1AL_ED85909BE, Traes_2DS_835FBEF08, Traes_2DS_5C64D0A42, Traes_1AL_6B86597E7, Traes_4DL_126B429D5, Traes_6AL_5961F532B,
TRAES3BF090300110CFD_g, Traes_1BL_FF827FAE21, Traes_5BS_C731E0F53, Traes_2BS_7F2C6E45A, Traes_5BL_44E3609A7, Traes_2DS_10209AF78, Traes_7DL_4661A09BA, Traes_2DS_2D035BAFD, Traes_4BL_32F50466D, Traes_4DS_355C4784B, Traes_4DS_0C058CFF8, Traes_4BL_AEA27F9BA, Traes_4AL_056E0EFEC, Traes_1DL_CAA9298F0, Traes_1DS_AB7FE9B10, Traes_3AL_810D525D2, TRAES3BF001100030CFD_g, Traes_6DL_DB1546316, Traes_2AS_6A8726CC5, Traes_5BL_E2B828DE8, Traes_4DS_BD48EEAD8, Traes_2DL_ACC1F6630, Traes_5BL_DF6B75D78, Traes_2DL_BC7F606B9, Traes_7DL_AAAA8E765,
Traes_7BS_5C5DB7FC5, Traes_4BL_6A8990208, Traes_6AL_9AC15F055, TRAES3BF099700010CFD_g, Traes_7AL_877EDBA8B, Traes_7BL_E42AD3557, Traes_1BL_835B86EA6, Traes_1BL_3DF7559DC, Traes_4BL_DE8F6E229, Traes_6AS_F47C7B79C, TRAES3BF277500010CFD_g, Traes_2BL_8F37B9962, Traes_6DL_5DE35B12C, Traes_4DL_5BA18AAB0, EPlTAEG00000005761, Traes_7DL_9100E37EC, Traes_5DL_BA58FDAD6, Traes_1BS_3FADAD34F, Traes_5BL_4B4BEC652, Traes_2BL_EC0FF1ACA, TRAES3BF113400190CFD_g, Traes_5BL_25E91A46B, Traes_1AS_AB51FE600, Traes_2BL_D41CE8F86, Traes_2AS_857FAB255,
TRAES3BF006700010CFD_g, Traes_3DS_B36341263, Traes_5BL_1FCE4844C, Traes_1BS_5E2CF9769, Traes_1BS_F3BD9F4AD, Traes_3AL_09042FCEC, Traes_7AL_E1C6CD9BC, Traes_6DS_AF0FB42BE, Traes_5DL_2AE59A2BA, TRAES3BF076800040CFD_g, Traes_3AS_0ECBFAC24, Traes_3AL_096A543E1, Traes_2DL_E9164FBF3, Traes_2DL_3B4E1B61A, TRAES3BF082800240CFD_g, Traes_6BL_052AD72BB, Traes_4AL_CAC67C48F, Traes_1BS_A6A616FA0, Traes_5DS_96DBF643D, EPlTAEG00000001283, Traes_3AS_E7F650131, Traes_4BS_C86F2692E, EPlTAEG00000009121, Traes_5DL_2A286B481, Traes_3AL_161A28CE8,
TRAES3BF105800010CFD_g, Traes_3AS_11F40C671, Traes_1AL_070BDE975, Traes_7DL_1D415A4CF, Traes_5BL_402FB4A3F, Traes_1BL_EC9A57F9E, Traes_1DS_351B92030, Traes_5BS_6B6314FF4, Traes_6DL_4B727D3E7, Traes_1BL_94AD6D467, Traes_2AS_D06B6414D, Traes_4BL_BCC3FB7E7, Traes_1BL_5CD8FB94C, EPlTAEG00000006028, Traes_5BL_2B2033BE0, Traes_4BS_F49948B7B, Traes_6DS_BCE24BE99, Traes_1AL_10D5A8CE5, Traes_4DL_A8AE227C0, Traes_6AL_B393E6BCC, TRAES3BF081500050CFD_g, TRAES3BF091400250CFD_g, Traes_7DS_243FBD7FE, Traes_1AL_06FED2723, Traes_2DL_8697E8A75,
Traes_2DL_1F24E4FF8, Traes_1BL_99288A521, TRAES3BF136600090CFD_g, Traes_5BL_B01A5A4F1, Traes_4AS_477F821FF, Traes_3DL_C00E5FDA9, Traes_6DL_EAE6E3AC12, Traes_2AL_6BE25C083, Traes_5AL_4588BD7B6, Traes_5BL_F8A34CF5A, Traes_2BL_A387381AB, Traes_5DL_0FE117A1A, Traes_7DL_E24BA8956, Traes_2BL_6F116D0CA, Traes_6AL_B2256B77F, Traes_2BS_CC2C0CBBD, TRAES3BF003300040CFD_g, Traes_2DS_81D62E5E9, Traes_5DS_FD92E9340, Traes_6AS_7A9A07B40, Traes_6AS_82E93D872, Traes_1DS_84A3B131A, Traes_6AL_E63810ED5, Traes_6AL_83333E782, EPlTAEG00000007777,
Traes_4AS_FA4BBDBF9, Traes_3AL_0CBD268D3, Traes_3AS_D1D99CCFC, TRAES3BF093700090CFD_g, TRAES3BF023200020CFD_g, Traes_6BL_A94CFD289, TRAES3BF135300020CFD_g, Traes_6AS_539B381F1, Traes_1BL_569B2BCB0, EPlTAEG00000003005, Traes_1DS_E7D3B4F46, Traes_6DS_E72E5DE3F, Traes_2BL_EA3243A72, Traes_5BL_6C28037C8, TRAES3BF029600030CFD_g, Traes_4AL_22D34B3B5, Traes_5BL_C2576EA84, Traes_2BS_F8222A333, Traes_4AL_CB758D5BD, Traes_6DL_337A687DD, Traes_7DL_88A68490B, Traes_6BS_45379C8FD, EPlTAEG00000007962, Traes_5DL_A17C50575, Traes_4DL_9FDBC1164,
Traes_4DL_0163C0CCF, Traes_1DL_B77A2876F, Traes_7DS_F257C0A3A, EPlTAEG00000000772, Traes_5BL_5A3593AEA, Traes_2BL_1030D5EB2, Traes_1DL_A14FFF565, Traes_5AL_78644A5C4, Traes_6DS_6E660008E, TRAES3BF001200040CFD_g, EPlTAEG00000000258, Traes_6AS_4916A6AB5, Traes_2BS_ECF9B4EB4, Traes_5BS_685364484, Traes_7AS_9B29FB473, Traes_5DL_EDE3848B6, TRAES3BF104200070CFD_g, Traes_5BS_6F5708B401, Traes_4BS_1D85ABB56, Traes_3AL_4695BA515, Traes_5DL_9BB922187, Traes_2AL_11703FFF3, Traes_7DS_43B1D294B, Traes_3DL_C25E9B64D, Traes_3AL_CD031F614,
Traes_1AS_D147CDD7F, Traes_4DL_5DDA2F9ED, Traes_5BS_0740DBBB0, TRAES3BF061600050CFD_g, EPlTAEG00000000927, Traes_2DS_4A8240E31, Traes_2BL_073CACF9B1, Traes_4DL_1E2D5930D, Traes_2AS_CE6BAA9C8, Traes_4BL_0DE363839, Traes_5BL_8B6FE75D7, TRAES3BF013300070CFD_g, Traes_2AL_542E74269, Traes_2DL_A75E9121B, EPlTAEG00000003290, Traes_2BS_B03DE0CDA, Traes_2DL_2DDEB17A7, Traes_4DL_BACF8CDFD, Traes_6DS_BC25BBB52, Traes_1BL_02E3C19EE, Traes_5BS_D120E428B, Traes_4DS_1EC277F6F, Traes_2AS_534751FCA, Traes_1DL_EFDDF3BAA, Traes_2BS_4600D4B54,
Traes_1AS_08A0A8A0E, Traes_2DS_BD3856CD8, Traes_2AS_F25A0DEB7, EPlTAEG00000009677, TRAES3BF171700040CFD_g, TRAES3BF033000060CFD_g, EPlTAEG00000003158, Traes_5DL_5E3329221, Traes_4AS_45B416B25, Traes_7DS_7BDA0EDD6, TRAES3BF067800180CFD_g, Traes_6BL_4D9C6410F, Traes_2DS_955801B7A, Traes_3DS_22332F2D21, Traes_2DL_7227B7332, Traes_4AL_269FD7A9A, Traes_5BS_F1CCAC02B, Traes_3AS_66C6C06AE, Traes_2AL_D1FBC1F7A, Traes_4BL_CE24F83D3, Traes_5BL_8D16CEDA2, Traes_7AL_819EA90CB, EPlTAEG00000006197, Traes_2DS_B6872CB84, Traes_7BL_5BE94CD3E,
Traes_7DL_F8AF46FFE, Traes_4DL_3D01CCCF7, EPlTAEG00000005532, Traes_7AL_3F9F1FCBC, Traes_5DL_D6D1CAED8, EPlTAEG00000001517, Traes_4AL_612D0F051, Traes_1BS_D754BE408, Traes_2AL_5C7E76139, Traes_6AL_0471E355C, Traes_4AS_5D090B0C6, Traes_6AL_DF4ED162A, Traes_1AS_6C0EACB05, TRAES3BF069300050CFD_g, Traes_2AL_689367A23, Traes_3DL_DD5A9BF09, Traes_4DS_B5900A374, EPlTAEG00000008668, Traes_3DS_F7EB295C9, Traes_4DS_9C01B536B, Traes_5BL_D8830A0DF, TRAES3BF073500020CFD_g, Traes_3DL_E7C49E6CD, Traes_5BL_6264502EF, Traes_1BL_350FEEE18,
Traes_2BS_CCD960BA7, Traes_3B_D94A71C85, Traes_2BS_069C173B6, Traes_4DL_5228A58E3, Traes_6BS_C731E68C0, Traes_6AS_64216265C, Traes_5DL_4762A4B23, Traes_1AL_13E5810F4, Traes_6DL_963E5251D, Traes_2AL_E52649391, Traes_4DS_B421A098D, Traes_6AS_FAE276770, Traes_1AS_A65558828, Traes_2BL_A57F448DE, Traes_4BL_F7A4FD01C, Traes_5DL_E63EEE9DD, Traes_2AL_AF9357B4C, Traes_2AS_7E47A2541, Traes_5AL_327F16598, Traes_7DS_8D518C81D, Traes_7DS_22BF4A84B, Traes_7BL_57F31555F, Traes_4AS_9450AD3F4, Traes_7DL_ACFCDB22C, Traes_2BS_8C0013396,
Traes_4DS_45645BA49, Traes_7BL_314FA64E2, Traes_1AL_A6E2CB1DF, Traes_5DL_742A005B5, Traes_4AL_4ABAD44F6, Traes_6DS_5B0F73A26, Traes_2DL_02A40DAE4, Traes_3AS_F2A40F97F, Traes_2BL_DE4FAAC5E, Traes_2DL_BD8048C15, Traes_4AL_B0B1A06D3, Traes_4BS_0EFD1120D, Traes_6AS_ECF56A55D, Traes_4DS_28744A912, Traes_4AL_F445168BE, Traes_1AS_4C784AA40, Traes_1AL_DB9F37452, Traes_4BS_A9BBB237B, Traes_2BS_C9A338257, Traes_1DS_66857CD3F, Traes_4AL_B2BAE836A, Traes_5BL_47880ADDA, Traes_7AS_54BAE64B5, Traes_2DS_9D1DE7843, Traes_2DL_433DBED51,
Traes_4AL_BAB6D28F8, Traes_5BL_1CE5808771, EPlTAEG00000007891, Traes_4BS_4429F2B96, TRAES3BF168400030CFD_g, Traes_2BS_EE34C6724, Traes_5DS_CC0F3E08B, TRAES3BF137900070CFD_g, Traes_7DL_8BD588C13, Traes_1BL_AE37B6C66, Traes_4AL_A0ED75A26, Traes_1BL_01F541217, Traes_4BS_E72254AFA, Traes_5DL_00CC4EBD8, Traes_1BS_655BE782B, Traes_2AL_CCE1B7CA8, Traes_6DS_D1A8AD644, Traes_4BL_BC43D1D05, Traes_6AL_8B4D957F6, Traes_2DS_4A7081FC9, TRAES3BF080100130CFD_g, Traes_1DL_ABB4877861, EPlTAEG00000002795, EPlTAEG00000009608, Traes_2AS_D4BDFE8EC,
Traes_4DL_F376340FA, Traes_5DL_017B20CCA, TRAES3BF048700040CFD_g, Traes_6BL_B83BBF4B2, Traes_2BL_780F9108B, Traes_5DS_EDFAF1971, Traes_5BS_45FB8EE69, TRAES3BF267500020CFD_g, EPlTAEG00000000615, Traes_4BL_2D32FE93C, Traes_7DS_F0C2C731D, Traes_4AL_2D42DAE24, Traes_5BL_B5395A54A, TRAES3BF110300050CFD_g, Traes_4BL_43C590412, Traes_5BL_968405CA8, Traes_6BL_A22EF1825, Traes_3DL_927AB8E99, Traes_1DS_42A97921C, Traes_6BL_6F18AFCE3, Traes_4DS_5E98A866B, Traes_3AL_E0ED003C5, TRAES3BF026200120CFD_g, Traes_4BS_79F360321, Traes_4AL_A1BEA87AB,
TRAES3BF036000170CFD_g, Traes_5DS_A4B840928, Traes_5AL_F49663738, Traes_2BS_F44F5478A, EPlTAEG00000004582, Traes_6BS_AA1E9D2FB, Traes_4DS_DA082A1EE, Traes_7AS_ECE4D94702, Traes_1BS_24DBD38A8, Traes_4AL_BB919E3D0, Traes_4DS_34FA2B947, Traes_3DL_295AE3C47, Traes_2BL_7713B3533, Traes_2AS_64063A59B, Traes_1BL_31105367B, Traes_7DS_E918AA4F5, EPlTAEG00000004260, Traes_1DS_806159F29, Traes_2DL_E54E3DDB0, Traes_1BL_4D25A4554, EPlTAEG00000006207, Traes_7AS_658528690, Traes_2DL_F1A900AE0, TRAES3BF270400010CFD_g, Traes_2DL_FB83B1F5F,
Traes_6DS_A4F4028F3, Traes_4BS_AF594F934, Traes_2DL_38848676A, Traes_5DL_A2B66CF15, EPlTAEG00000009678, EPlTAEG00000006048, Traes_5BL_56E52A2FC, Traes_6AS_C810294B0, Traes_7DL_C203DF866, Traes_6BS_A52869C39, Traes_1DS_FAE249779, Traes_5DL_4FCDCE11D, Traes_2DS_1208A147B, Traes_5DL_00B7CEF69, Traes_2BS_5D91AE77C, Traes_5BL_8C2974338, Traes_2DS_02F9CE709, Traes_1AS_DE166BEA4, Traes_1AL_97333ABA1, Traes_1BS_F84B94DC8, EPlTAEG00000005021, Traes_1AL_8E8E7401B, Traes_2BS_CA4347B40, Traes_6AS_FA2CBD782, Traes_6AS_F10B21F26,
Traes_4DL_DFBBE8ADA, Traes_2DL_718E4E5A7, TRAES3BF075400040CFD_g, Traes_2AS_B9680EA8D, Traes_5BL_E17ABC728, Traes_1BS_CE144DF81, Traes_1DL_4D7C10235, Traes_6DL_8A8133943, TRAES3BF082100150CFD_g, TRAES3BF096900040CFD_g, EPlTAEG00000003668, Traes_2DL_9DA71CB1C, Traes_2DS_87142B278, Traes_2BS_5E7287209, Traes_2BL_9D6B34FA1, Traes_2BS_FCA111C09, Traes_5BL_A26702729, Traes_1AL_26A708185, Traes_1AL_E1217EB7D, Traes_2AS_341ED2581, Traes_4AL_C781BF843, Traes_1BL_FDF080D1A, Traes_4BL_B6CAFFC44, Traes_5BL_F05A47528, Traes_4BS_16D0894FB,
Traes_4DS_A9E3D80F8, Traes_7BL_7F0F09EF4, Traes_6BL_DFC6BCABB, Traes_6AS_DE48A94D8, Traes_5BL_634C3B43F, Traes_4AL_B800A1CB6, TRAES3BF058700120CFD_g, Traes_1AL_D9422FB50, Traes_5DL_49795C4EE, Traes_7AL_9A56C6442, Traes_6DL_5AEB328FD, Traes_4BL_E4445BC35, Traes_2AL_7ECAB2892, TRAES3BF103500040CFD_g, Traes_5DL_7734E1415, Traes_2DS_3459C1E18, Traes_2DL_91E53D238, Traes_6BS_7426C7272, Traes_7AS_5B2A618A2, Traes_6DL_EAE6E3AC1, EPlTAEG00000008244, Traes_2DS_4889DC451, Traes_7DL_1A46C6743, Traes_4AS_E19D15897, Traes_5DS_1E2DA15FA,
Traes_5BL_48D158015, EPlTAEG00000006978, Traes_2BL_36475AF6B, Traes_7AS_9819F7C48, Traes_4BL_4E3CBDE04, Traes_2DL_4155CF7F1, Traes_2BL_FE131C50C, Traes_2DS_FB16AB9A8, EPlTAEG00000008707, TRAES3BF060700020CFD_g, Traes_2BL_13C33B42C, Traes_2AL_6A59E3221, TRAES3BF016900030CFD_g, Traes_4AL_AB634A9AC, Traes_2BL_910B5023D, Traes_1DL_42FD0EC43, Traes_1AS_971BBFBD4, Traes_4AL_FE0AC7213, Traes_2BS_38ADF005D, TRAES3BF100900010CFD_g, Traes_2BS_5E3DB8CA9, Traes_5BS_6F5708B40, Traes_5AL_64120ED6B, Traes_2AL_757DEB1CB, Traes_5BL_010D71116,
Traes_3AL_67ECA2932, Traes_3B_5EE8348ED1, Traes_7BL_95CF78A1C, Traes_2BS_90E836D58, Traes_2AS_36F44A53A, TRAES3BF072400010CFD_g, Traes_6AL_8907A355B, Traes_5BL_95A62AF56, EPlTAEG00000005466, Traes_5AL_91CC4D19C, Traes_2AL_3FE5DF00C, Traes_2BS_86D242824, TRAES3BF065400100CFD_g, Traes_1BS_B9339E98C, Traes_5DS_C13EFC8F7, Traes_6AS_15ABF3B3E1, TRAES3BF072800010CFD_g, Traes_4DL_133FA07F4, Traes_5BS_93E84E330, Traes_2BL_ACF0323B6, Traes_5AS_1A09DA82F, EPlTAEG00000003503, Traes_1BS_AD47D1583, Traes_6DL_D46D8D6C2, Traes_5BL_8E201CCCE,
Traes_4AL_D0BAF8E70, Traes_6DL_8E776FEBA, Traes_4DS_28BFE50C5, Traes_7DL_1211AEDF2, Traes_2DL_2D1980C7B, Traes_7DS_B03A6813A, Traes_4DL_A496F2F88, Traes_7DS_DFE3DC7B9, Traes_3AS_75EA33060, Traes_1AL_D0971FDA8, TRAES3BF104200060CFD_g, Traes_4BS_183382528, Traes_6BS_DA3FD602E, Traes_3DL_705CE4B79, Traes_4AS_5A0162DFE, TRAES3BF058300010CFD_g, Traes_5DS_8A8D193E8, Traes_4AL_AD7C466E0, TRAES3BF064700010CFD_g, Traes_4AL_5819AF5D6, Traes_7BS_ADBDF64EC, Traes_2BL_D4C91236F, Traes_6BL_F6B73DE38, Traes_2DS_895D44BD6, Traes_2DS_47613321D,
EPlTAEG00000003115, Traes_7BL_3F209A3A3, Traes_5AL_6FF34F1C3, Traes_6DS_2593088B3, Traes_2DL_5B5389B32, Traes_4BS_75D8206D0, Traes_7AS_683C52408, Traes_4AS_DAD8FB0D2, Traes_2DL_9BA171704, Traes_7AS_80526B93D, Traes_1AL_F087F36B6, Traes_5DL_81B7F12B4, Traes_6BL_5A3A0F418, TRAES3BF013000030CFD_g, Traes_4AL_AD81E7D4B, Traes_1DL_5DC4E9455, Traes_5DL_7735B6C19, Traes_2DS_57B8EFA62, TRAES3BF110400060CFD_g, Traes_2DS_729041482, Traes_7DL_9F2981A4A, Traes_2DL_D2D68FAFC, Traes_2BL_C80835336, Traes_2BL_B9145D951, Traes_1AS_7C959A2E7,
Traes_1BL_AEC7AB288, Traes_3AL_A86ACFC84, TRAES3BF006500050CFD_g, Traes_2DS_CC0A98FBC, Traes_2BL_95A607378, Traes_4BL_93F9AAD9A, Traes_7DL_FD9C633D7, Traes_2AS_915BF7045, Traes_5BL_F11003290, Traes_6AL_616161AAB, EPlTAEG00000008869, Traes_4AS_0CCCE0F03, Traes_6AS_6700F0D26, Traes_5BL_1187EA2151, EPlTAEG00000003856, Traes_1BL_EA3F19D04, Traes_2BL_5A62BB73D, Traes_2AL_7D3F46E30, Traes_5BL_0EE106456, Traes_5BL_FCD97AA69, Traes_7DS_C44D1BDB7, EPlTAEG00000001922, TRAES3BF010800100CFD_g, Traes_4DS_A95A65B6B, Traes_4DS_F8114882E,
Traes_7DS_425ED0B6D, Traes_1DL_C49D3DA38, Traes_2AS_328778A05, Traes_2BL_AFB776DB6, Traes_4AL_32386DC18, Traes_5DS_8D8699156, Traes_2BS_FCA111C091, Traes_2BS_3827D0CC3, Traes_6BS_71AE32366, EPlTAEG00000006218, Traes_7AL_432085C4D1, Traes_5BL_58CAE6F7B, Traes_1BS_2C70DD1EC, Traes_2DL_9D3C220D8, EPlTAEG00000006087, Traes_2DS_C5E781C6C, Traes_6BS_640931130, Traes_2AL_6AB869605, Traes_4AL_BD1CF1693, Traes_1DS_0435E9A1F, Traes_4AL_62FE97183, Traes_7AL_260863895, Traes_1DS_5026B1001, Traes_2BS_D37BB541B, Traes_5DL_9D713AD9C,
Traes_4DL_16EFFAA6E, Traes_4AL_CF6130092, Traes_4BS_2189209361, Traes_6AL_8F3214B28, EPlTAEG00000001605, TRAES3BF057900130CFD_g, Traes_4AL_D9F082CFF, Traes_2BL_7373D6D88, Traes_4AL_B51B47D71, Traes_4DL_0B0E64053, Traes_1BS_8182F75AD, Traes_5BL_0C2E9CD85, Traes_5AL_23B319E9E, Traes_1AL_89A7AB84E, EPlTAEG00000002852, Traes_2BS_ADDECA43A, Traes_2DL_C56BC9707, EPlTAEG00000001711, Traes_4BL_732210384, Traes_7DL_367617F2C, Traes_4BL_9A17EA3B7, Traes_7BS_F4CFCDF52, Traes_6AL_80147B357, Traes_7AS_35A00D228, EPlTAEG00000000382,
Traes_4AL_5EC1ABB77, EPlTAEG00000005545, Traes_7BL_3674BB603, Traes_4AL_482DD0464, Traes_6AS_33F61B348, EPlTAEG00000009195, Traes_4DS_EAB9A69C5, Traes_5BL_299B9E6A7, Traes_4DL_51CE2632E, Traes_2DL_E17A1BB12, TRAES3BF279000280CFD_g, Traes_7AL_6D67B292E, TRAES3BF168400240CFD_g, Traes_4BS_3A97309DD, Traes_2DS_86FDBD81F, Traes_6AS_86C19384A, TRAES3BF026100070CFD_g, TRAES3BF048900120CFD_g, Traes_4AL_057F5D2E9, Traes_2AL_50DD61AB0, Traes_2AS_FC98C7EB9, Traes_1BS_56CFEF3EA, Traes_2BL_53636F938, TRAES3BF026400080CFD_g, Traes_7BL_669F52E39,
Traes_3DL_41BCCE85E, Traes_7AS_D43C03BC6, EPlTAEG00000009508, Traes_7DS_92C473866, Traes_7BS_7B68879A9, TRAES3BF066900090CFD_g, Traes_2BL_E3309CCDA, Traes_5BL_03A893CBD, Traes_2AL_49361F1E6, TRAES3BF038400040CFD_TG, Traes_2BL_3EB4E0806, Traes_6DL_DE5D1D2FD, Traes_2BS_591904A01, Traes_2DL_44D44B42B, TRAES3BF093700030CFD_g, Traes_1BS_66CE2A853, Traes_1DS_01434AA43, Traes_3DS_5523A155D, Traes_2BS_1BF6A52CD, Traes_6AL_16F2C610A, TRAES3BF065400200CFD_g, Traes_3B_C3CA8A407, Traes_4DS_24F6CC544, Traes_2BL_2476DB0F1, Traes_2AL_C16DD279F,
Traes_7AS_8E7623358, Traes_2BL_C7941CDEA, Traes_4DS_70D1268E0, Traes_2BS_00DF01F06, Traes_4BL_4F98945E3, Traes_2BS_39397CD03, Traes_2DS_B5B10C911, Traes_7AS_0F15B8F76, Traes_4BL_662A9D4FE1, Traes_2BL_1602CDCD2, Traes_4AL_D4FBD91AF, Traes_2DL_7D93474B7, Traes_3AS_FE20AA3A41, Traes_3AL_57041D8D01, Traes_6DL_915C4E5BF, Traes_2AS_3D20692B8, Traes_6DL_EAE6E3AC11, Traes_1DS_18FA01D4E, Traes_7AS_E415AD4BE, Traes_5BL_2DD37B747, TRAES3BF036800100CFD_g, Traes_2BS_C02C5A463, TRAES3BF057900100CFD_g, Traes_2DL_24AC58D40, Traes_1AS_2A0BF0875,
Traes_4DL_22B6EA0A1, Traes_2AL_AC9DFE7D2, TRAES3BF096900060CFD_g, Traes_3AL_D29B1A1CF, Traes_4BL_16D361B93, Traes_2BS_9BF3F0F0D, Traes_5AS_10F5A686B, Traes_2BL_1E7B7A8CA, EPlTAEG00000000789, Traes_1BL_65B76BAF0, TRAES3BF036400020CFD_g, TRAES3BF155200010CFD_g, Traes_3AS_0D78930B4, Traes_1BL_D0EF7CC0A, Traes_6AS_5A2E2A058, Traes_4DL_D95D2246C, Traes_4DS_DFB744C81, Traes_1AL_7D3D7207A, Traes_4BL_9422485B3, Traes_4DL_F2F9E81E6, Traes_6AS_0A93464E7, Traes_2AS_5365E168E, Traes_5BL_790AA73D2, Traes_5BL_A4DF3C30D, Traes_7DS_DD665CBFB,
TRAES3BF064500010CFD_g, Traes_7AL_EF67B4735, Traes_2DL_F3ED320E1, Traes_3DL_A466BAECF, Traes_6DL_545C1C827, Traes_4AL_8CAEF3C85, Traes_2BS_7FC94DB4A, Traes_7AS_9C283FE66, TRAES3BF238600010CFD_g, Traes_5DS_4C00D348F, TRAES3BF096900080CFD_g, Traes_5BL_63BE8E19B, Traes_1AL_D0C56E4A2, Traes_4DL_2922E43F6, Traes_2DS_1FBA5F748, Traes_1DL_89D1676FC, Traes_4AL_70EBA0936, Traes_4AS_858DB0577, Traes_1AL_47D54EF1E, Traes_1AL_018165ED5, Traes_2AS_8DF7D907F, Traes_5BL_813CF7475, Traes_4AS_690253587, Traes_5BS_5F0F22D1F, Traes_4BL_FF651AB7D,
TRAES3BF130100020CFD_g, Traes_4BS_B913FA70A, Traes_1DS_852A49732, Traes_6DS_B3BD3031B, Traes_2BL_DD89DB1A4, TRAES3BF046300200CFD_g, Traes_2DL_8ACF97364, Traes_4AL_2BE36D3B7, Traes_4AS_5E6DCF0BB, Traes_5BL_3EF767BCA, Traes_2DL_96746F475, Traes_7DS_EE84072E9, Traes_5BL_8D1C1A4E0, Traes_1AL_9142E30E21, Traes_4DS_620432A0D, Traes_3DS_B9D0CD9A2, Traes_7AL_0CC1128B6, TRAES3BF080000080CFD_g, Traes_2BS_FF5A68083, Traes_5AL_19AEFF52D, Traes_4AL_8952EE772, Traes_7DL_0406EFDE9, Traes_4BL_2A5EEB7DE, Traes_4DL_DA6473F12, TRAES3BF113400180CFD_g,
Traes_5BS_5F0F22D1F1, Traes_7BL_A7BC41079, TRAES3BF089200010CFD_g, Traes_7DL_DC0E268FC, Traes_2DS_D05DC56BD, Traes_6AL_751C1A39D, Traes_2AS_B9DEEC647, Traes_3B_58CA17304, Traes_1BS_0971F269D, Traes_2AL_E5172BD9D, Traes_4BL_A067542AB, Traes_5DL_722FB1E5C1, Traes_5AL_99EC501FE, EPlTAEG00000005869, Traes_2AS_7306CFE12, Traes_2DL_91ECE83D0, Traes_2BL_401D13919, Traes_5BL_1A9D2AC10, Traes_6AL_815BEC676, Traes_4DS_83BA620C6, Traes_5DL_F63E3A4BE, Traes_1DL_62EFB3CE8, Traes_3AS_D1E1079AA, Traes_4BS_13566D854, Traes_1BL_A8EA364A8,
Traes_2BL_5C0BB4BED, Traes_2AS_9D1FC09D7, Traes_7DL_02C0A73A5, Traes_4DS_7878F2E9C, Traes_3AL_C74AF4A98, Traes_7BL_FBA45F10E, Traes_2BS_9D472D49F, Traes_2AL_8A5F3A439, Traes_1DL_86856070A, Traes_1DS_1AD23B5B41, EPlTAEG00000009189, Traes_4BL_413FF9762, EPlTAEG00000001330, Traes_2BL_C99E1DA48, TRAES3BF075700010CFD_g, Traes_6DL_E32E79B84, Traes_7DL_377AF30FF, Traes_2AS_2B1CC0B55, Traes_1DL_B63372E46, Traes_2AL_DAEED43DF, Traes_3AL_ED221E42D, Traes_2DS_3C41744A7, Traes_1DL_625438C451, Traes_4BL_1DC0E1970, Traes_5AL_ED0D49AB9,
TRAES3BF066400010CFD_g, Traes_4DL_38D2074AF, Traes_4BL_5E09B89F5, Traes_2BL_C62875A68, EPlTAEG00000002211, Traes_5DS_F4FF9BB2F, Traes_2DL_9F77931CE, Traes_7DL_78C965EF5, Traes_3AL_A7851ED0F, Traes_1BL_44BF8E3FB, Traes_6AS_A734A794C, Traes_2BL_6F3D21EA7, Traes_4DS_EB3F07DB7, Traes_6AL_0BCC7C4C8, Traes_6BL_A00C1BCE1, Traes_7AS_ECE4D9470, EPlTAEG00000008610, Traes_2BS_43A8E1EC8, EPlTAEG00000005765, Traes_4AL_5F2CDF7C7, Traes_1AL_6997FB707, Traes_7BS_9A9C1FA3B, EPlTAEG00000007950, Traes_3AS_0B3BDA7B1, Traes_7DL_9A5C0D0A4,
TRAES3BF054200020CFD_g, TRAES3BF064800100CFD_g, TRAES3BF118700010CFD_g, Traes_2BL_F94930AFD, Traes_7DL_9460C0687, Traes_5DS_2730135CD, Traes_7AS_25D8C69E9, Traes_2BL_E0DA985A7, Traes_4DL_B669DDC7C, Traes_7AL_6BEC325FA, Traes_5BL_1EA6085DB, Traes_7DL_B162F857F, Traes_2BS_DDCEEE1DE, EPlTAEG00000007238, Traes_2BL_FFF96039E, Traes_5AL_3093E4BAB, Traes_2AL_B58ED6E9C, Traes_4AS_2035C95B5, Traes_5DL_2FE2243C6, Traes_2BL_C4FDF658B, Traes_1BL_627D564A9, Traes_3DL_6DE7463D7, Traes_6DL_BE7D0E630, Traes_2AL_70F5942C6, Traes_5DL_5D9A58F00
